Ubiquinone biosynthesis in Limoniibacter endophyticus

Class: Cofactor biosynthesis. Proteins placed by automatic annotation (unreviewed entries).

Member: 4-hydroxybenzoate polyprenyltransferase (EC 2.5.1.39). Genes: ubiA (GCM10010136_18530, A0A8J3DH87)
  all-trans-octaprenyl diphosphate + 4-hydroxybenzoate = 4-hydroxy-3-(all-trans-octaprenyl)benzoate + diphosphate [RHEA:27782]
Member: 2-methoxy-6-polyprenyl-1,4-benzoquinol methylase (EC 2.1.1.201); demethylmenaquinone methyltransferase (EC 2.1.1.163). Genes: ubiE (GCM10010136_24120, A0A8J3GHG6)
  a 2-methoxy-6-(all-trans-polyprenyl)benzene-1,4-diol + S-adenosyl-L-methionine = a 5-methoxy-2-methyl-3-(all-trans-polyprenyl)benzene-1,4-diol + S-adenosyl-L-homocysteine + H(+) [RHEA:28286]
  a 2-demethylmenaquinol + S-adenosyl-L-methionine = a menaquinol + S-adenosyl-L-homocysteine + H(+) [RHEA:42640]
Member: 3-demethylubiquinol 3-O-methyltransferase (EC 2.1.1.64); 2-polyprenyl-6-hydroxyphenol methylase (EC 2.1.1.222). Genes: ubiG (GCM10010136_26560, A0A8J3GIB9)
  a 3-demethylubiquinol + S-adenosyl-L-methionine = a ubiquinol + S-adenosyl-L-homocysteine + H(+) [RHEA:44380]
  a 3-(all-trans-polyprenyl)benzene-1,2-diol + S-adenosyl-L-methionine = a 2-methoxy-6-(all-trans-polyprenyl)phenol + S-adenosyl-L-homocysteine + H(+) [RHEA:31411]
Other members. Genes: GCM10010136_24130 (A0A8J3DTF3), GCM10010136_04660 (A0A8J3GG84), GCM10010136_22770 (A0A8J3GHD8)
